Streptococcus pluranimalium SS-15
=================================

Carbohydrate-active enzymes of this genome, by CAZy family (locus or protein name [GenBank protein]).
Taxonomy ID: 82348
Lineage: cellular organisms; Bacteria; Bacillati; Bacillota; Bacilli; Lactobacillales; Streptococcaceae; Streptococcus
Glycoside Hydrolases (GH) in 20 proteins; GlycosylTransferases (GT) in 20 proteins; Carbohydrate Esterases (CE) in 3 proteins; Carbohydrate-Binding Modules (CBM) in 4 proteins

GH1
  AB1395_03505 [XDB01979.1]
  AB1395_01695 (LacG) [XDB01641.1]
  AB1395_03450 [XDB01968.1]
  AB1395_03485 [XDB01975.1]
  AB1395_03430 [XDB01964.1]
GH13
  AB1395_08550 [XDB02346.1]
  AB1395_01205 (DexB) [XDB01567.1]
  AB1395_09250 (TreC) [XDB01193.1]
  AB1395_02750 [XDB01842.1]
GH23
  AB1395_04950 [XDB02240.1]
GH25
  AB1395_06595 [XDB00718.1]
GH32
  AB1395_08120 [XDB00990.1]
  AB1395_09305 [XDB01204.1]
GH35
  AB1395_01025 [XDB01531.1]
GH73
  AB1395_08995 [XDB01146.1]
  AB1395_03350 [XDB01948.1]
GH77
  AB1395_04290 (MalQ) [XDB02126.1]
GHnc
  AB1395_10145 [XDB01356.1]
GT2
  AB1395_03475 [XDB01973.1]
  AB1395_03210 [XDB01927.1]
  AB1395_03180 [XDB01921.1]
  AB1395_05300 [XDB00484.1]
  AB1395_03195 [XDB01924.1]
GT4
  AB1395_02755 [XDB01843.1]
  AB1395_05710 (GtfA) [XDB00557.1]
  AB1395_02760 [XDB01844.1]
  AB1395_03190 (Cps2T) [XDB01923.1]
GT5
  AB1395_06255 (GlgA) [XDB00652.1]
GT8
  AB1395_05705 (GtfB) [XDB00556.1]
GT26
  AB1395_05310 [XDB00486.1]
GT28
  AB1395_07320 [XDB00855.1]
GT35
  AB1395_04295 (GlgP) [XDB02127.1]
GT51
  AB1395_00725 (Pbp1B) [XDB02293.1]
  AB1395_01055 (Pbp2A) [XDB01537.1]
  AB1395_07790 (Pbp1A) [XDB00929.1]
GT119
  AB1395_03065 [XDB01901.1]
  AB1395_06565 [XDB00712.1]
GT131
  AB1395_05295 [XDB00483.1]
CE4
  AB1395_02930 [XDB01876.1]
CE7
  AB1395_01110 [XDB01548.1]
CE9
  AB1395_01810 (NagA) [XDB01664.1]
CBM41+CBM48+GH13
  AB1395_06275 (PulA) [XDB00656.1]
CBM48+GH13
  AB1395_06270 (GlgB) [XDB00655.1]
CBM50
  AB1395_00375 [XDB01426.1]